Gut microbiome atlas model msp_1421: genome-scale metabolic model of unclassified Holdemanella (metagenomic species pangenome msp_1421)
An automatically built model of a metagenomic species pangenome from the Human Gut Microbiome Atlas. It has no gene rules.

The model has 903 reactions, 976 metabolites and 0 genes. Metabolites by compartment: cytosol 855, boundary 120, extracellularC 1.
The model file names no subsystems; reactions are grouped by the subsystem or pathway that their identifiers have in BiGG, VMH, KEGG or MetaCyc, so a group may be only a fragment of its pathway.

Subsystems (reactions, genes):
- Reactions with no subsystem: 249, 0
- Transport: 131, 0
- Exchange and demand reactions: 114, 0
- Purine metabolism: 33, 0
- Cysteine and methionine metabolism: 19, 0
- Pyrimidine metabolism: 18, 0
- Arginine and proline metabolism: 16, 0
- Glycolysis / Gluconeogenesis: 14, 0
- Terpenoid backbone biosynthesis: 14, 0
- One carbon pool by folate: 13, 0
- Alanine, aspartate and glutamate metabolism: 12, 0
- Glycine, serine and threonine metabolism: 12, 0
- Porphyrin and chlorophyll metabolism: 11, 0
- Phenylalanine, tyrosine and tryptophan biosynthesis: 11, 0
- Galactose metabolism: 11, 0
- Pentose phosphate pathway: 10, 0
- Starch and sucrose metabolism: 9, 0
- Citrate cycle (TCA cycle): 9, 0
- Thiamine metabolism: 9, 0
- Amino sugar and nucleotide sugar metabolism: 8, 0
- Glycerolipid metabolism: 8, 0
- Histidine metabolism: 8, 0
- Lysine biosynthesis: 8, 0
- Aminoacyl-tRNA biosynthesis: 8, 0
- Peptidoglycan biosynthesis: 7, 0
- Glutathione metabolism: 5, 0
- Glyoxylate and dicarboxylate metabolism: 5, 0
- Glycerophospholipid metabolism: 5, 0
- Valine, leucine and isoleucine biosynthesis: 5, 0
- Primary bile acid biosynthesis: 5, 0
- Chloroalkane and chloroalkene degradation: 5, 0
- Nicotinate and nicotinamide metabolism: 4, 0
- Pantothenate and CoA biosynthesis: 4, 0
- Riboflavin metabolism: 4, 0
- Pyruvate metabolism: 4, 0
- Pentose and glucuronate interconversions: 4, 0
- Propanoate metabolism: 4, 0
- Butanoate metabolism: 4, 0
- Methane metabolism: 3, 0
- Vitamin B6 metabolism: 3, 0
- Tryptophan metabolism: 3, 0
- Phenylalanine metabolism: 3, 0
- Fructose and mannose metabolism: 3, 0
- Sphingolipid metabolism: 3, 0
- Taurine and hypotaurine metabolism: 2, 0
- D-Alanine metabolism: 2, 0
- Synthesis and degradation of ketone bodies: 2, 0
- beta-Alanine metabolism: 2, 0
- Sulfur metabolism: 2, 0
- Folate biosynthesis: 2, 0
- Benzoate degradation: 2, 0
- Cyanoamino acid metabolism: 2, 0
- Phosphonate and phosphinate metabolism: 2, 0
- Tyrosine metabolism: 2, 0
- D-Glutamine and D-glutamate metabolism: 2, 0
- Lysine degradation: 2, 0
- Selenocompound metabolism: 2, 0
- Naphthalene degradation: 2, 0
- D-Arginine and D-ornithine metabolism: 2, 0
- Drug metabolism - other enzymes: 2, 0
- (aminomethyl)phosphonate degradation: 1, 0
- Streptomycin biosynthesis: 1, 0
- S-methyl-5-thio-alpha-D-ribose 1-phosphate degradation II: 1, 0
- Ubiquinone and other terpenoid-quinone biosynthesis: 1, 0
- Fatty acid biosynthesis: 1, 0
- Carbon fixation in photosynthetic organisms: 1, 0
- Nitrogen metabolism: 1, 0
- C5-Branched dibasic acid metabolism: 1, 0
- L-lysine biosynthesis I: 1, 0
- Ascorbate and aldarate metabolism: 1, 0
- Biotin metabolism: 1, 0
- L-asparagine degradation III (mammalian): 1, 0
- superpathway of seleno-compound metabolism: 1, 0
- Valine, leucine and isoleucine degradation: 1, 0
- lactose degradation II: 1, 0
- Phenylpropanoid biosynthesis: 1, 0
- Limonene and pinene degradation: 1, 0
- Biosynthesis of ansamycins: 1, 0
- Biosynthesis of vancomycin group antibiotics: 1, 0
- Bisphenol degradation: 1, 0
- Metabolism of xenobiotics by cytochrome P450: 1, 0
- Fatty Acid Degradation: 1, 0
- N-Glycan biosynthesis: 1, 0
- S-adenosyl-L-methionine cycle I: 1, 0
- Lipopolysaccharide biosynthesis: 1, 0
- Penicillin and cephalosporin biosynthesis: 1, 0
- UREA CYCLE: 1, 0
- vancomycin resistance I: 1, 0
- enterobacterial common antigen biosynthesis: 1, 0
- superpathway of phospholipid biosynthesis I (bacteria): 1, 0
- Glucosinolate biosynthesis: 1, 0
- ATP biosynthesis: 1, 0
- L-leucine degradation I: 1, 0

Biomass reaction Biomass_Bacteria: 54.613 H2O + 59.98 ATP + 0.001787 NAD + 4.5e-05 NADH + 0.000335 NADPH + 0.000112 NADP + 0.000168 CoA + 0.01128 NH3 + 0.000223 FAD + 0.000223 Pyridoxal phosphate + 0.000223 S-Adenosyl-L-methionine + 0.000279 Acetyl-CoA + 0.2557 L-Glutamate + 0.000223 Heme + 0.003008 Mn2+ + 0.5953 Glycine + 0.003008 Zn2+ + 0.4991 L-Alanine + 0.2091 GTP + 0.3334 L-Lysine + 0.2342 L-Aspartate + 0.000223 GSH + 0.00376 Sulfate + 0.2874 L-Arginine + 0.1298 CTP + 0.2557 L-Glutamine + 0.2097 L-Serine + 0.000223 TPP + 0.003008 Cu2+ + 0.1493 L-Methionine + 0.1401 UTP + 0.004512 Ca2+ + 0.05523 L-Tryptophan + 0.18 L-Phenylalanine + 0.134 L-Tyrosine + 3.1e-05 Malonyl-CoA + 9.8e-05 Succinyl-CoA + 0.08899 L-Cysteine + 0.000223 Tetrahydrofolate + 0.004512 Cl- + 0.4378 L-Leucine + 0.02481 dATP + 0.03327 Putrescine + 0.0921 L-Histidine + 0.000223 5-10-Methylenetetrahydrofolate + 0.2148 L-Proline + 0.2342 L-Asparagine + 0.003008 Co2+ + 0.4119 L-Valine + 0.2465 L-Threonine + 0.000223 10-Formyltetrahydrofolate + 0.000223 Chorismate + 0.000223 Riboflavin + 0.02561 dGTP + 0.007519 Mg + 0.006744 Spermidine + 0.2823 L-Isoleucine + 0.000223 5-Methyltetrahydrofolate + 0.02561 dCTP + 0.02481 TTP + 0.000223 Siroheme + 5.5e-05 Bactoprenyl diphosphate + 0.006767 Fe2+ + 0.006767 fe3 + 0.001345 two linked disacharide tripeptide murein units (uncrosslinked, middle of chain) + 0.000605 two disacharide linked murein units, tripeptide crosslinked tetrapeptide (A2pm->D-ala) (middle of chain) + 0.005381 two linked disacharide tetrapeptide murein units (uncrosslinked, middle of chain) + 0.005448 two disacharide linked murein units, tetrapeptide corsslinked tetrapeptide (A2pm->D-ala) (middle of chain) + 0.000673 three disacharide linked murein units (tetrapeptide crosslinked tetrapeptide (A2pm->D-ala) & tetrapeptide corsslinked tetrapeptide (A2pm->D-ala)) (middle of chain) => 59.81 ADP + 58.8062 Phosphate + 0.7498 PPi + 59.81 H+ + Biomass